MapMan bin: Protein biosynthesis > ribosome biogenesis > ribosome assembly > ribosomal protein arginine N-methyltransferase (PRMT3)
Species: Capsicum annuum
Database: MapMan bin assignment (PLAZA 5.0)
Identifier: 17.1.4.1
Parent bin: Protein biosynthesis > ribosome biogenesis > ribosome assembly

Genes assigned to this bin (1):
- CAN.G134.14
